Cholesterol biosynthesis in Chionoecetes opilio

Class: Steroid biosynthesis. Proteins placed by automatic annotation (unreviewed entries).

Member: diphosphomevalonate decarboxylase (EC 4.1.1.33). Genes: Mvd (GWK47_008314, A0A8J5CNM8)
  (R)-5-diphosphomevalonate + ATP = isopentenyl diphosphate + ADP + CO2 + phosphate [RHEA:23732]
Member: 7-dehydrocholesterol reductase (EC 1.3.1.21). Genes: DWF5 (GWK47_040472, A0A8J4YC08)
  cholesterol + NADP(+) = 7-dehydrocholesterol + NADPH + H(+) [RHEA:23984]
  7-dehydrodesmosterol + NADPH + H(+) = desmosterol + NADP(+) [RHEA:46740]
